Organism: Cucumis sativus L.
Source: MapMan bin assignment (PLAZA 5.0)

Genes assigned to this bin (2):
- CsaV3_6G008550
- CsaV3_5G036970

MapMan bin: Protein biosynthesis > ribosome biogenesis > small ribosomal subunit (SSU) > SSU processome > pre-40S ribosomal subunit nuclear assembly > UtpC module > assembly factor (UTP22)
Identifier: 17.1.3.2.1.4.1
Parent bin: Protein biosynthesis > ribosome biogenesis > small ribosomal subunit (SSU) > SSU processome > pre-40S ribosomal subunit nuclear assembly > UtpC module
